One subsystem of EMBL GEMs Actinomyces dentalis DSM 19115, a genome-scale metabolic model of Actinomyces dentalis DSM 19115: 3 reactions and 1 gene.
The model file names no subsystems; reactions are grouped by the subsystem or pathway that their identifiers have in BiGG, VMH, KEGG or MetaCyc, so a group may be only a fragment of its pathway.

- H+ [extracellular space] + Ribitol [extracellular space] → H+ [cytosol] + Ribitol [cytosol]. Ribitol transport in via proton symporter, encoded by G446_RS15170 [WP_084778819_1].
- NAD+ + Ribitol ⇌ H+ + NADH + D-Ribulose in the cytosol. Ribitol dehydrogenase (EC 1.1.1.56), no gene assigned.
- ATP + D-Ribulose → ADP + H+ + D-Ribulose 5-phosphate in the cytosol. RBK Dr (EC 2.7.1.16, 2.7.1.47), no gene assigned.

Subsystem: Pentose and glucuronate interconversions